Urea cycle in Vitrella brassicaformis

Class: Nitrogen metabolism. Proteins placed by automatic annotation (unreviewed entries).

Sub-pathway: L-ornithine and urea from L-arginine
Step 1 of 1: arginase (EC 3.5.3.1). Genes: Vbra_19878 (A0A0G4H848)
  L-arginine + H2O = urea + L-ornithine [RHEA:20569]
